Protein biosynthesis > translation initiation > mRNA loading > regulatory protein *(CBE1)
Solanum tuberosum, MapMan bin assignment (Mercator4 v7, UniTato)

Identifier: 17.3.2.7
Parent bin: Protein biosynthesis > translation initiation > mRNA loading

Genes assigned to this bin (2):
- Soltu.DM.01G034110
- Soltu.DM.10G005970
